Organism: Mangrovivirga cuniculi. Proteins placed by automatic annotation (unreviewed entries).

Sub-pathway: D-fructose 6-phosphate from N-acetylneuraminate
Step 5 of 5: glucosamine-6-phosphate deaminase (EC 3.5.99.6). Genes: nagB (DCC35_07545, A0A4D7JIV8)
  alpha-D-glucosamine 6-phosphate + H2O = beta-D-fructose 6-phosphate + NH4(+) [RHEA:12172]

Pathway: N-acetylneuraminate degradation (amino-sugar metabolism) in Mangrovivirga cuniculi.
